A KEGG organism pathway
Organism: Fusarium graminearum (Eukaryotes > Fungi > Ascomycetes > Sordariomycetes)
Genes are placed on KEGG's reference pathway by orthology. The organism may not use every step.

## Interactions and regulation (reference wiring, genes placed by orthology)
- Key: -> activation, -| inhibition, => induced expression, =| repressed expression, --- binding, -+- dissociation, ..> indirect effect, -/- lost interaction, ... state change.
- FGSG_09492 [PAK1] -> FGSG_05447 [CDC42]; FGSG_08857 [RAC1]
- FGSG_04483 [ARF6] -> FGSG_08857 [RAC1]
- FGSG_08656 [WASL] -> FGSG_00822 [ARPC5] group (FGSG_00822 [ARPC5], FGSG_08919 [ARPC4], FGSG_11977 [ARPC3], FGSG_00610 [ARPC1A_B], FGSG_10856 [ACTR3], FGSG_04485 [ACTR2], FGSG_07054 [ARPC2]) (indirect effect)

## Genes
- FGSG_00397: tubulin alpha chain [K07374]
- FGSG_00639: tubulin alpha chain [K07374]
- FGSG_06611: tubulin beta chain [K07375]
- FGSG_09530: tubulin beta chain [K07375]
- FGSG_00886: hypothetical protein [K10418]
- FGSG_01649: hypothetical protein [K04513]
- FGSG_04400: hypothetical protein [K04513]
- FGSG_09492: serine/threonine-protein kinase MST20 [K04409; EC 2.7.11.1]
- FGSG_05447: cell division control protein 42 [K04393]
- FGSG_08857: cell division control protein 42 [K04392]
- FGSG_07329: kinase gsk3 [K03083; EC 2.7.11.26]
- FGSG_08656: hypothetical protein [K23612]
- FGSG_08719: hypothetical protein [K10352]
- FGSG_04483: ADP-ribosylation factor 6 [K07941]
- FGSG_04485: hypothetical protein [K17260]
- FGSG_10856: hypothetical protein [K18584]
- FGSG_00610: hypothetical protein [K05757]
- FGSG_07054: ARP2/3 complex 34 kDa subunit [K05758]
- FGSG_11977: ARP2/3 complex 21 kDa subunit [K05756]
- FGSG_08919: ARP2/3 complex 20 kDa subunit [K05755]
- FGSG_00822: hypothetical protein [K05754]
- FGSG_09660: hypothetical protein [K02677; EC 2.7.11.13]

The pathway described above: IgSF CAM signaling - Fusarium graminearum
KEGG pathway fgr04517
